MapMan bin: DNA damage response > DNA repair polymerase activities > DNA polymerase (REV1)
Species: Aquilegia oxysepala
Database: MapMan bin assignment (PLAZA 5.0)
Identifier: 14.2.5
Parent bin: DNA damage response > DNA repair polymerase activities

Genes assigned to this bin (1):
- Aqoxy6G02842
